RARRES2
Organism: Gallus gallus

Receptors in cell-cell communication lists:
1. CCR5: listed by ConnectomeDB2025; inferred from the human pair; PMID 18794339, 27716822
2. CMKLR1: listed by ConnectomeDB2025; inferred from the human pair; PMID 14530373, 14675762, 14701797, 27716822, 27742615
3. GPR1: listed by ConnectomeDB2025; inferred from the human pair; PMID 18165312, 27716822, 34241650